Pathway: Taurine and hypotaurine metabolism - Cynara cardunculus var. scolymus (artichoke)
KEGG pathway ccav00430
Organism: Cynara cardunculus var. scolymus (artichoke) (Eukaryotes > Plants > Eudicots > Daisy family)
Genes are placed on KEGG's reference pathway by orthology. The organism may not use every step.
Class: Metabolism > Metabolism of other amino acids

## Reactions
* L-Cysteate => Taurine. L-Cysteate <=> Taurine + CO2 (R01682, EC 4.1.1.15). Catalysed by glutamate decarboxylase: 112512554, 112514700.
* Taurine => 5-L-Glutamyl-taurine. (5-L-Glutamyl)-peptide + Taurine <=> Peptide + 5-L-Glutamyl-taurine (R01687, EC 2.3.2.2). Catalysed by gamma-glutamyltranspeptidase / glutathione hydrolase / leukotriene-C4 hydrolase: 112500602, 112516801, 112522854.
* 3-Sulfino-L-alanine => Hypotaurine. 3-Sulfino-L-alanine <=> Hypotaurine + CO2 (R02466, EC 4.1.1.15). Catalysed by glutamate decarboxylase: 112512554, 112514700.
* Hypotaurine => Taurine. Hypotaurine + NADPH + H+ + Oxygen <=> Taurine + NADP+ + H2O (R12959, EC 1.8.1.-). Catalysed by dimethylaniline monooxygenase (N-oxide forming) / hypotaurine monooxygenase: 112505366, 112507378, 112507006, 112517469, 112528094, 112522891.
